Organism: Lupinus albus
Source: MapMan bin assignment (PLAZA 5.0)

Geranylgeranyltransferase (RGT) complex (4):
Lalb_Chr09g0324741 Lalb_Chr17g0344591 Lalb_Chr07g0186751 Lalb_Chr04g0252801

GDP-dissociation inhibitor (9):
Lalb_Chr16g0382881, Lalb_Chr16g0381671, Lalb_Chr16g0382891, Lalb_Chr02g0160131, Lalb_Chr07g0185861, Lalb_Chr09g0326001, Lalb_Chr09g0326901, Lalb_Chr13g0295601, Lalb_Chr05g0216331

Displacement factor (GDF) activities (17):
Lalb_Chr14g0372841, Lalb_Chr12g0209481, Lalb_Chr20g0109501, Lalb_Chr04g0250371, Lalb_Chr02g0148871, Lalb_Chr07g0191021, Lalb_Chr10g0105331, Lalb_Chr14g0375351, Lalb_Chr25g0280671, Lalb_Chr07g0193111, Lalb_Chr22g0351741, Lalb_Chr04g0263161, Lalb_Chr22g0349711, Lalb_Chr17g0346941, Lalb_Chr06g0169041, Lalb_Chr12g0207281, Lalb_Chr24g0396331

MapMan bin: Vesicle trafficking > post-Golgi trafficking > vesicle tethering > RAB-GTPase membrane association
Identifier: 22.3.4.4
Parent bin: Vesicle trafficking > post-Golgi trafficking > vesicle tethering
Child terms with annotated genes: Vesicle trafficking > post-Golgi trafficking > vesicle tethering > RAB-GTPase membrane association > RAB-GTPase geranylgeranyltransferase (RGT) complex (4); Vesicle trafficking > post-Golgi trafficking > vesicle tethering > RAB-GTPase membrane association > RAB-GTPase GDP-dissociation inhibitor (RAB-GDI) (9); Vesicle trafficking > post-Golgi trafficking > vesicle tethering > RAB-GTPase membrane association > RAB-GDI displacement factor (GDF) activities (17)
